Pathway: Selenocompound metabolism - Tauraco erythrolophus (red-crested turaco)
KEGG pathway teo00450
Organism: Tauraco erythrolophus (red-crested turaco) (Eukaryotes > Animals > Birds > other Neoaves)
Projected from a reference pathway through KEGG orthologs, so not all of it need apply to this organism.
Only part of this genome's gene assignments is listed here.
Class: Metabolism > Metabolism of other amino acids

[Reactions]
L-Selenocysteine => L-Alanine + Hydrogen selenide. L-Selenocysteine + Reduced acceptor <=> Hydrogen selenide + L-Alanine + Acceptor (R03599, EC 4.4.1.16). Catalysed by selenocysteine lyase: SCLY (104382713).
O-Phosphoseryl-tRNA(Sec) + Selenophosphoric acid => L-Selenocysteinyl-tRNA(Sec). O-Phosphoseryl-tRNA(Sec) + Selenophosphoric acid + H2O <=> L-Selenocysteinyl-tRNA(Sec) + 2 Orthophosphate (R08224, EC 2.9.1.2). Catalysed by O-phospho-L-seryl-tRNASec:L-selenocysteinyl-tRNA synthase: SEPSECS (104379921).
Selenate => Adenylyl selenate. ATP + Selenate <=> Diphosphate + Adenylyl selenate (R04929, EC 2.7.7.4). Catalysed by 3'-phosphoadenosine 5'-phosphosulfate synthase: PAPSS2 (104374453), PAPSS1 (104379890).
Se-Methyl-L-selenocysteine => Methaneselenol. Se-Methyl-L-selenocysteine + H2O <=> Pyruvate + Ammonia + Methaneselenol (R09366, EC 4.4.1.1, 4.4.1.13). Catalysed by kynurenine---oxoglutarate transaminase / cysteine-S-conjugate beta-lyase / glutamine---phenylpyruvate transaminase: KYAT3 (104370591), KYAT1 (104384510); cystathionine gamma-lyase: CTH (104374318).
Se-Methyl-L-selenocysteine => Methylselenopyruvate. Se-Methyl-L-selenocysteine + 4-Methylthio-2-oxobutanoic acid <=> Methylselenopyruvate + L-Methionine (R09373, EC 2.6.1.-). Catalysed by kynurenine---oxoglutarate transaminase / cysteine-S-conjugate beta-lyase / glutamine---phenylpyruvate transaminase: KYAT3, KYAT1.
L-Selenocystathionine => Selenohomocysteine. L-Selenocystathionine + H2O <=> Selenohomocysteine + Ammonia + Pyruvate (R04941, EC 4.4.1.13). Catalysed by kynurenine---oxoglutarate transaminase / cysteine-S-conjugate beta-lyase / glutamine---phenylpyruvate transaminase: KYAT3, KYAT1.
Selenohomocysteine => L-Selenomethionine. Selenohomocysteine + 5-Methyltetrahydropteroyltri-L-glutamate <=> L-Selenomethionine + Tetrahydropteroyltri-L-glutamate (R09365, EC 2.1.1.13). Catalysed by 5-methyltetrahydrofolate--homocysteine methyltransferase: MTR (104374245).
L-Selenomethionine => Methaneselenol. L-Selenomethionine + H2O <=> Methaneselenol + Ammonia + 2-Oxobutanoate (R04770, EC 4.4.1.1). Catalysed by cystathionine gamma-lyase: CTH.
L-Selenomethionine => Selenomethionyl-tRNA(Met). ATP + L-Selenomethionine + tRNA(Met) <=> AMP + Diphosphate + Selenomethionyl-tRNA(Met) (R04773, EC 6.1.1.10). Catalysed by methionyl-tRNA synthetase: MARS2 (104372634).
Selenite => Hydrogen selenide. Hydrogen selenide + 3 NADP+ + 3 H2O <=> Selenite + 3 NADPH + 5 H+ (R03596, EC 1.8.1.9). Catalysed by thioredoxin reductase (NADPH): TXNRD3 (104373418), TXNRD1 (104377696), TXNRD2 (104380450).
L-Seryl-tRNA(Sec) => O-Phosphoseryl-tRNA(Sec). L-Seryl-tRNA(Sec) + ATP <=> O-Phosphoseryl-tRNA(Sec) + ADP (R08223, EC 2.7.1.164). Catalysed by O-phosphoseryl-tRNA(Sec) kinase: PSTK (104370132).
Methylselenic acid => Methaneselenol. 2 NADPH + 2 H+ + Methylselenic acid <=> 2 NADP+ + 2 H2O + Methaneselenol (R09372, EC 1.8.1.9). Catalysed by thioredoxin reductase (NADPH): TXNRD3, TXNRD1, TXNRD2.
